EMBL GEMs Actinoplanes awajinensis subsp mycoplanecinus NRRL B 16712: Membrane Metabolism
Organism: Actinoplanes awajinensis subsp mycoplanecinus NRRL B 16712
12 reactions and 7 genes.
The model file names no subsystems; reactions are grouped by the subsystem or pathway that their identifiers have in BiGG, VMH, KEGG or MetaCyc, so a group may be only a fragment of its pathway.

- 3 H+ + (S)-Methylmalonyl-CoA + 2 NADPH + Arachidic acid → CO2 + CoA + H2O + 2 NADP+ + Methyl behenic acid in the cytosol. FASm220, encoded by WP_067703197.1.
- 3 H+ + (S)-Methylmalonyl-CoA + 2 NADPH + Methyl behenic acid → CO2 + CoA + H2O + 2 NADP+ + Dimethyl lignoceric acid in the cytosol. FASm240, encoded by WP_067703197.1.
- 3 H+ + (S)-Methylmalonyl-CoA + 2 NADPH + Dimethyl lignoceric acid → CO2 + CoA + H2O + 2 NADP+ + Tri-methyl hexacosanoate in the cytosol. FASm260, encoded by WP_067703197.1.
- 3 H+ + (S)-Methylmalonyl-CoA + 2 NADPH + Tri-methyl hexacosanoate → CO2 + CoA + H2O + 2 NADP+ + Tetra-methyl octacosanoate in the cytosol. FASm280, encoded by WP_067703197.1.
- 2 H+ + 2 Tetra-methyl octacosanoate + Phthiocerol A → 2 H2O + Phthiocerol dimycocerosate A (Mtb) in the cytosol. PDIMAS, encoded by WP_083971369.1.
- Acyl carrier protein + Arachidyl coenzyme A ⇌ CoA + Eicosanoyl-ACP (n-C20:0) in the cytosol. ARACHTA, no gene assigned.
- 14 H+ + 2 Malonyl-CoA + 2 (S)-Methylmalonyl-CoA + 10 NADPH + Eicosanoyl-ACP (n-C20:0) → 2 CO2 + 4 CoA + 5 H2O + 10 NADP+ + Phthiocerol precursor bound ACP in the cytosol. PREPTHS, encoded by WP_067685323.1 and WP_067697249.1 and WP_083971037.1 and WP_083971675.1.
- H2O + Phthiocerol precursor bound ACP → Acyl carrier protein + H+ + Phthiocerol precursor in the cytosol. PREPHACPH, encoded by WP_067687509.1.
- Acyl carrier protein + Phthiocerol precursor bound coenzyme A ⇌ CoA + Phthiocerol precursor bound ACP in the cytosol. PREPTTA, no gene assigned.
- ATP + CoA + Phthiocerol precursor → AMP + Diphosphate + Phthiocerol precursor bound coenzyme A in the cytosol. FACOALPREPH, encoded by WP_083971369.1.
- H+ + Phthiocerol precursor → CO2 + Phthiodolone in the cytosol. PHTHDLS, no gene assigned.
- S-Adenosyl-L-methionine + NADPH + Phthiodolone → S-Adenosyl-L-homocysteine + NADP+ + Phthiocerol A in the cytosol. PHTHS, no gene assigned.

Genes: WP_083971369.1, WP_067703197.1, WP_067687509.1, WP_067685323.1, WP_067697249.1, WP_083971037.1, WP_083971675.1